MapMan bin: Cell wall organisation > cutin and suberin > cuticular lipid formation > alkane-forming pathway > CER1-CER3 alkane-forming complex > electron supply module
Species: Triticum aestivum
Database: MapMan bin assignment (PLAZA 5.0)
Identifier: 21.9.1.7.1.3
Parent bin: Cell wall organisation > cutin and suberin > cuticular lipid formation > alkane-forming pathway > CER1-CER3 alkane-forming complex
Child terms with annotated genes: Cell wall organisation > cutin and suberin > cuticular lipid formation > alkane-forming pathway > CER1-CER3 alkane-forming complex > electron supply module > NADH:cytochrome-b5 reductase (CBR) (6); Cell wall organisation > cutin and suberin > cuticular lipid formation > alkane-forming pathway > CER1-CER3 alkane-forming complex > electron supply module > electron shuttle hemoprotein (Cyt-b5) (17)

Cell wall organisation > cutin and suberin > cuticular lipid formation > alkane-forming pathway > CER1-CER3 alkane-forming complex > electron supply module > NADH:cytochrome-b5 reductase (CBR) (6):
LOC123060440, LOC123062399, LOC123071180, LOC123079540, LOC123137460, LOC123182408

Cell wall organisation > cutin and suberin > cuticular lipid formation > alkane-forming pathway > CER1-CER3 alkane-forming complex > electron supply module > electron shuttle hemoprotein (Cyt-b5) (17):
LOC123122867, LOC123169639, LOC123111284, LOC123116986, LOC123141584, LOC123127869, LOC123080965, LOC123148835, LOC123162441, TraesCS5A03G0935700, LOC123103092, LOC123137773, LOC123124459, LOC123181343, LOC123048864, LOC123063658, LOC123120443
